One subsystem of AGORA2 Treponema succinifaciens DSM 2489, a genome-scale metabolic model of Treponema succinifaciens DSM 2489, version 2.01: 7 reactions and 8 genes.

- Alanopine + H2O + NAD+ <-> L-alanine + H+ + NADH + Pyruvate in the cytosol. 2,2-iminodipropanoate:NAD+ oxidoreductase (L-alanine-forming), encoded by TRESU_RS09385_CDS_1.
- beta-Alanopine + H2O + NAD+ <-> beta-alanine + H+ + NADH + Pyruvate in the cytosol. N-(D-1-carboxyethyl)-beta-alanine:NAD+ oxidoreductase(beta-alanine-forming), encoded by TRESU_RS13945_CDS_1.
- 4-Aminobutanal + H2O + NAD+ -> 4-Aminobutanoate + 2 H+ + NADH in the cytosol. Aminobutyraldehyde Dehydrogenase (EC 1.2.1.-, 1.2.1.19, 1.2.1.3), encoded by TRESU_RS00790 or (TRESU_RS01980_CDS_1 or asd). Rhea 19108; KEGG R02549; MetaNetX MNXR95191.
- 4-Aminobutanal + H2O + NADP+ <-> 4-Aminobutanoate + 2 H+ + NADPH in the cytosol. 4-Aminobutyraldehyde:nad[c]+ oxidoreductase (EC 1.2.1.3), encoded by TRESU_RS00790. MetaNetX MNXR14923.
- L-aspartate + H+ -> beta-alanine + CO2 in the cytosol. Aspartate 1-Decarboxylase (EC 4.1.1.11, 4.1.1.15), encoded by TRESU_RS01330. Rhea 19500; KEGG R00489; MetaNetX MNXR96077.
- beta-Alanyl-CoA <-> H+ + Ammonium + acryloyl-CoA(4-) in the cytosol. beta-Alanyl-CoA cmmonia-lyase, encoded by argH or TRESU_RS02250_CDS_1.
- beta-Aminopropion aldehyde + H2O + NAD+ -> beta-alanine + 2 H+ + NADH in the cytosol. Beta-Aminopropion Aldehyde:NAD+ Oxidoreductase, encoded by TRESU_RS00790. MetaNetX MNXR95891.

Subsystem: Beta-alanine metabolism